EMBL GEMs Rubinisphaera brasiliensis DSM 5305: Reactions with no subsystem
Organism: Rubinisphaera brasiliensis DSM 5305
20 reactions and 10 genes.

1. L-alanine dehydrogenase, EC 1.4.1.1
   H+ + Nicotinamide adenine dinucleotide - reduced + Ammonium + Pyruvate → L-Alanine + H2O + Nicotinamide adenine dinucleotide  (cytosol)
   Genes: WP_013626683.1

2. Biomass reaction
   0.000215957 10-Formyltetrahydrofolate + 0.497466 L-Alanine + 0.000215957 S-Adenosyl-L-methionine + 0.286451 L-Arginine + 0.233442 L-Asparagine + 0.233442 L-Aspartate + 52.4155 ATP + 0.00504062 Calcium + 0.00504062 Chloride + 0.000557809 Coenzyme A + 9.68419e-05 Co2+ + 0.129292 CTP + 0.000686609 Cu2+ + 0.0886878 L-Cysteine + 0.0253397 DATP + 0.0261638 DCTP + 0.0261638 DGTP + 0.0253397 DTTP + 0.000215957 Flavin adenine dinucleotide oxidized + 0.00650293 Fe2+ + 0.00756142 Fe3+ + 0.254849 L-Glutamine + 0.254849 L-Glutamate + 0.59329 Glycine + 0.208303 GTP + 47.0666 H2O + 0.0917461 L-Histidine + 0.281354 L-Isoleucine + 0.189029 Potassium + 0.436303 L-Leucine + 0.332324 L-Lysine + 0.148832 L-Methionine + 0.00840103 Magnesium + 0.000215957 5,10-Methylenetetrahydrofolate + 0.000669178 Mn2+ + 9.68419e-05 Menaquinol 8 + 0.00177318 Nicotinamide adenine dinucleotide + 0.000432883 Nicotinamide adenine dinucleotide phosphate + 0.179414 L-Phenylalanine + 0.214074 L-Proline + 0.000215957 Pyridoxal 5'-phosphate + 0.000215957 Riboflavin + 0.208977 L-Serine + 0.004201 Sulfate + 0.000215957 5,6,7,8-Tetrahydrofolate + 0.000215957 Thiamine diphosphate + 0.245675 L-Threonine + 0.0550478 L-Tryptophan + 0.133541 L-Tyrosine + 0.0968419 Undecaprenyl-diphospho-N-acetylmuramoyl-(N-acetylglucosamine)-L-ala-D-glu-meso-2,6-diaminopimeloyl-D-ala-D-ala + 0.139553 UTP + 0.409798 L-Valine + 0.000330231 Zinc → 52.2462 ADP + 52.2462 H+ + 52.242 Phosphate + 0.749462 Diphosphate  (cytosol)

3. Alcohol dehydrogenase (propanol), EC 1.1.1.202
   Nicotinamide adenine dinucleotide + 1-Propanol ⇌ H+ + Nicotinamide adenine dinucleotide - reduced + Propanal  (cytosol)
   Genes: WP_013628365.1

4. Alcohol dehydrogenase (butanol) NADP depnedent, EC 1.1.1, 1.1.1.-, 1.1.1.1
   Nicotinamide adenine dinucleotide phosphate + Butanol → Butanal + H+ + Nicotinamide adenine dinucleotide phosphate - reduced  (cytosol)

5. Oxygen Independent coproporphyrinogen-III oxidase
   2 S-Adenosyl-L-methionine + Coproporphyrinogen III + 2 Nicotinamide adenine dinucleotide phosphate - reduced + 2 Ferredoxin (oxidized form 4:2) → 2 CO2 + 2 5'-Deoxyadenosine + 2 H+ + 2 L-Methionine + 2 Nicotinamide adenine dinucleotide phosphate + Protoporphyrinogen IX + 2 Ferredoxin (reduced form 4:2)  (cytosol)
   Genes: WP_013628363.1

6. Cystathionine b synthase
   L-Homocysteine + L-Serine → H2O + L Cystathionine  (cytosol)

7. Cystathionine g lyase
   H2O + L Cystathionine → 2-Oxobutanoate + L-Cysteine + Ammonium  (cytosol)
   Genes: WP_013630654.1

8. Cysteine lyase (nadph)
   L-Cysteine + H+ + Nicotinamide adenine dinucleotide phosphate - reduced → L-Alanine + Hydrogen sulfide + Nicotinamide adenine dinucleotide phosphate  (cytosol)
   Genes: WP_013628377.1

9. SCYSSL
   2 Reduced glutathione + S-Sulfo-L-cysteine ⇌ L-Cysteine + Oxidized glutathione + H+ + Sulfite  (cytosol)

10. Glutathione peroxidase
   Oxidized glutathione + 2 H2O ⇌ 2 Reduced glutathione + Hydrogen peroxide  (extracellular space)
   Genes: WP_041398457.1

11. Carboxylic acid dissociation
   H+ + Bicarbonate ⇌ Carbonic acid  (cytosol)

12. IMP cyclohydrolase, EC 3.5.4.10
   5-Formamido-1-(5-phospho-D-ribosyl)imidazole-4-carboxamide → H2O + IMP  (cytosol)
   Genes: WP_013627741.1

13. Acetohydroxy acid isomeroreductase, EC 1.1.1.86
   (S)-2-Acetolactate + H+ + Nicotinamide adenine dinucleotide phosphate - reduced → (R)-2,3-Dihydroxy-3-methylbutanoate + Nicotinamide adenine dinucleotide phosphate  (cytosol)
   Genes: WP_013629806.1

14. 3-ketoacyl-CoA thiolase, EC 2.3.1.9
   3-Oxohexanoyl-CoA + Coenzyme A → Acetyl-CoA + Butanoyl-CoA  (cytosol)
   Genes: WP_013629208.1

15. 3-ketoacyl-CoA thiolase, EC 2.3.1.9
   3-Oxooctanoyl-CoA + Coenzyme A → Acetyl-CoA + Hexanoyl-CoA (n-C6:0CoA)  (cytosol)
   Genes: WP_013629208.1

16. 3-ketoacyl-CoA thiolase, EC 2.3.1.9
   3-Oxodecanoyl-CoA + Coenzyme A → Acetyl-CoA + Octanoyl-CoA (n-C8:0CoA)  (cytosol)
   Genes: WP_013629208.1

17. 3-ketoacyl-CoA thiolase, EC 2.3.1.9
   3-Oxododecanoyl-CoA + Coenzyme A → Acetyl-CoA + Decanoyl-CoA (n-C10:0CoA)  (cytosol)
   Genes: WP_013629208.1

18. 3-ketoacyl-CoA thiolase, EC 2.3.1.9
   3-Oxotetradecanoyl-CoA + Coenzyme A → Acetyl-CoA + Dodecanoyl-CoA (n-C12:0CoA)  (cytosol)
   Genes: WP_013629208.1

19. 3-ketoacyl-CoA thiolase, EC 2.3.1.9
   3-Oxohexadecanoyl-CoA + Coenzyme A → Acetyl-CoA + Tetradecanoyl-CoA (n-C14:0CoA)  (cytosol)
   Genes: WP_013629208.1

20. Phosphoglycerate kinase
   3-Phospho-D-glyceroyl phosphate + ADP ⇌ 3-Phospho-D-glycerate + ATP  (cytosol)
   Genes: WP_013627124.1